A KEGG organism pathway
Organism: Bartonella quintana RM-11 (Prokaryotes > Bacteria > Alphaproteobacteria > Bartonella)
Genes are placed on KEGG's reference pathway by orthology. The organism may not use every step.

Interactions and regulation (reference wiring, genes placed by orthology)
beta-Lactam antibiotics inhibits RM11_0374 [mrcA]/RM11_0565 [mrcA], RM11_0847 [ftsI] and RM11_0796 [tolC].

Genes
RM11_0796: Outer membrane protein [K12340]
RM11_0374: penicillin-binding protein mrcA [K05366; EC 2.4.99.28, 3.4.16.4]
RM11_0565: penicillin-binding protein 1a [K05366; EC 2.4.99.28, 3.4.16.4]
RM11_0847: penicillin-binding protein [K03587; EC 3.4.16.4]

Name of this pathway: beta-Lactam resistance - Bartonella quintana RM-11
KEGG pathway bqr01501
Class: Human Diseases > Drug resistance: antimicrobial

The beta-lactam antibiotics are the most widely used group of antibiotics, which exert their effect by interfering with the structural crosslinking of peptidoglycans in bacterial cell walls. Over the past decades, a rapid increase in the number of beta-lactam-resistant clinical isolates is observed. Bacterial resistance to beta-lactam antibiotics can be achieved by any of the following strategies: producing inactivating enzymes called beta-lactamases, altering the beta-lactam targets of penicillin-binding proteins (PBPs), reducing transport of beta-lactams into the periplasmic space via changes in porins, and using the mechanisms for exclusion of beta-lactams by way of efflux pumps. Resistance may result from intrinsic properties of organisms, through gene mutations, and through plasmid- and transposon-specified genes.
